Putrescine biosynthesis II

Organism: Chlamydomonas reinhardtii
Source: Plant Reactome R-CRE-1119304; GO: obsolete putrescine biosynthetic process from arginine (GO:0033388)

Inferred computationally, by protein orthology, from the curated rice pathway; names of forms and residue numbers follow that pathway's proteins.

Parent pathway: Amine and polyamine biosynthesis

Steps in order:

Step 1. Agmatine deiminase
Equation: AGM + H2O -> NH3 + N-Carbamoylputrescine
Takes place in: cytosol
Enzyme or catalyst: CHLRE_01g009350v5, agmatine deiminase activity (EC 3.5.3.12)
Where:
  AGM = agmatinium(2+)
Leads to: step 2

Step 2. N-carbamoylputrescine amidase
Equation: N-Carbamoylputrescine + H2O -> Putrescine + CO2 + NH3
Takes place in: cytosol
Enzyme or catalyst: CHLRE_12g535750v5, N-carbamoylputrescine amidase activity (EC 3.5.1.53)
Where:
  Putrescine = 1,4-butanediammonium

Genes (2): CHLRE_01g009350v5, CHLRE_12g535750v5